Purine catabolism in Lactobacillus salivarius GJ 24
Subsystem of AGORA2 Lactobacillus salivarius GJ 24, a genome-scale metabolic model of Lactobacillus salivarius GJ 24, version 2.01. It holds 4 reactions and 11 genes.
Reactions are grouped by the subsystem they have in other AGORA2 strains.

1. 5aizc decarboxylase, EC 4.1.1.21
   5-amino-1-(5-phospho-D-ribosyl)imidazole-4-carboxylate + proton → 5-amino-1-(5-phospho-D-ribosyl)imidazole + Carbon dioxide  (cytoplasm)
   Genes: (LSGJ_RS06970 and (LSGJ_RS03350 or LSGJ_RS06965)) or LSGJ_RS03350 or LSGJ_RS06965 or LSGJ_RS06970

2. 5-Hydroxyisourate amidohydrolase
   5-Hydroxyisourate + Water ⇌ 5-Hydroxy-2-oxo-4-ureido-2,5-dihydro-1H-imidazole-5-carboxylate + proton  (cytoplasm)
   Genes: LSGJ_RS00285 or PTA89_RS01095 [WP_003699711.1]

3. adenosine hydrolase, EC 3.2.2.8
   Adenosine + Water → Adenine + D-ribose  (cytoplasm)
   Genes: WP_004564118.1 or LSGJ_RS05870 or LSGJ_RS05135

4. xanthine phosphoribosyltransferase, EC 2.4.2.22, 2.4.2.8
   5-Phospho-alpha-D-ribose 1-diphosphate + Xanthine → Diphosphate + Xanthosine 5-phosphate  (cytoplasm)
   Genes: LSGJ_RS03150 or LSGJ_RS03575 or WP_034997790.1